# Teichoic acid biosynthesis - Betaproteobacteria bacterium GR16-43
KEGG pathway beba00552
Organism: Betaproteobacteria bacterium GR16-43 (Prokaryotes > Bacteria > Betaproteobacteria > unclassified Betaproteobacteria)
Derived from the reference map by orthology, which does not show that the pathway is active here.
Class: Metabolism > Glycan biosynthesis and metabolism

Reactions:
* di-trans,poly-cis-Undecaprenyl diphosphate => di-trans,poly-cis-Undecaprenyl phosphate. di-trans,poly-cis-Undecaprenyl diphosphate + H2O <=> di-trans,poly-cis-Undecaprenyl phosphate + Orthophosphate (R05627, EC 3.6.1.27). Catalysed by undecaprenyl-diphosphatase: BWI17_05055.
